Organism: Jeotgalibaca dankookensis. Proteins placed by automatic annotation (unreviewed entries).

Member: tRNA-guanosine(34) preQ1 transglycosylase (EC 2.4.2.29). Genes: tgt (BW727_100582, A0A1S6IN45)
  7-aminomethyl-7-carbaguanine + guanosine(34) in tRNA = 7-aminomethyl-7-carbaguanosine(34) in tRNA + guanine [RHEA:24104]
Member: S-adenosylmethionine:tRNA ribosyltransferase-isomerase (EC 2.4.99.17). Genes: queA (BW727_100633, A0A1S6INC4)
  7-aminomethyl-7-carbaguanosine(34) in tRNA + S-adenosyl-L-methionine = epoxyqueuosine(34) in tRNA + adenine + L-methionine + 2 H(+) [RHEA:32155]

Pathway: tRNA-queuosine biosynthesis (trna modification) in Jeotgalibaca dankookensis.
